Lipoprotein biosynthesis (diacylglyceryl transfer) in Affinirhizobium rhizoryzae

Class: Protein modification. Proteins placed by automatic annotation (unreviewed entries).

Member: phosphatidylglycerol--prolipoprotein diacylglyceryl transferase (EC 2.5.1.145). Genes: lgt (GGQ72_000178, A0A7W6LC62)
  L-cysteinyl-[prolipoprotein] + a 1,2-diacyl-sn-glycero-3-phospho-(1'-sn-glycerol) = an S-1,2-diacyl-sn-glyceryl-L-cysteinyl-[prolipoprotein] + sn-glycerol 1-phosphate + H(+) [RHEA:56712]
